D-erythroascorbate biosynthesis in Dactylellina haptotyla CBS 200.50

Class: Cofactor biosynthesis. Proteins placed by automatic annotation (unreviewed entries).

Sub-pathway: dehydro-D-arabinono-1,4-lactone from D-arabinose
Step 2 of 2: D-arabinono-1,4-lactone oxidase (EC 1.1.3.37). Genes: H072_7228 (S8BUK3)
  D-arabinono-1,4-lactone + O2 = dehydro-D-arabinono-1,4-lactone + H2O2 + H(+) [RHEA:23756]

Not placed at a step:
Other members. Genes: H072_3180 (S8AIL2)
